Organism: Brevibacillus laterosporus. Proteins placed by automatic annotation (unreviewed entries).

Sub-pathway: UDP from UMP (UMPK route)
Step 1 of 1: UMP kinase (EC 2.7.4.22). Genes: pyrH (EEL30_23370, A0A502IM66), pyrH (EEL30_01370, A0A518V2D3)
  UMP + ATP = UDP + ADP [RHEA:24400]

Sub-pathway: CTP from UDP
Step 2 of 2: CTP synthase (glutamine hydrolyzing) (EC 6.3.4.2). Genes: pyrG (EEL30_04350, A0A518V3U4)
  UTP + L-glutamine + ATP + H2O = CTP + L-glutamate + ADP + phosphate + 2 H(+) [RHEA:26426]
  UTP + NH4(+) + ATP = CTP + ADP + phosphate + 2 H(+) [RHEA:16597]
  L-glutamine + H2O = L-glutamate + NH4(+) [RHEA:15889]

Pathway: CTP biosynthesis via de novo pathway (pyrimidine metabolism) in Brevibacillus laterosporus.
